Pentose phosphate pathway in Geodermatophilus soli DSM 45843
Subsystem of EMBL GEMs Geodermatophilus soli DSM 45843, a genome-scale metabolic model of Geodermatophilus soli DSM 45843. It holds 9 reactions and 9 genes.
The model file names no subsystems; reactions are grouped by the subsystem or pathway that their identifiers have in BiGG, VMH, KEGG or MetaCyc, so a group may be only a fragment of its pathway.

- Nicotinamide adenine dinucleotide phosphate + Beta D glucose 6 phosphate → 6-phospho-D-glucono-1,5-lactone + H+ + Nicotinamide adenine dinucleotide phosphate - reduced in the cytosol. Beta-D-Glucose-6-phosphate NADP+ 1-oxoreductase (EC 1.1.1.49), encoded by WP_091240321.1.
- D-Glucose 6-phosphate + Nicotinamide adenine dinucleotide phosphate ⇌ 6-phospho-D-glucono-1,5-lactone + H+ + Nicotinamide adenine dinucleotide phosphate - reduced in the cytosol. Glucose 6-phosphate dehydrogenase (EC 1.1.1.49), encoded by WP_091240321.1 or WP_091248001.1.
- 6-phospho-D-glucono-1,5-lactone + H2O → 6-Phospho-D-gluconate + H+ in the cytosol. 6-phosphogluconolactonase (EC 3.1.1.31), encoded by WP_091248026.1.
- 6-Phospho-D-gluconate + Nicotinamide adenine dinucleotide phosphate → CO2 + Nicotinamide adenine dinucleotide phosphate - reduced + D-Ribulose 5-phosphate in the cytosol. Phosphogluconate dehydrogenase (EC 1.1.1.44), encoded by WP_091244312.1 or WP_091247576.1.
- D-Ribulose 5-phosphate ⇌ D-Xylulose 5-phosphate in the cytosol. Ribulose 5-phosphate 3-epimerase (EC 5.1.3.1), encoded by WP_091245724.1.
- Alpha-D-Ribose 5-phosphate + D-Xylulose 5-phosphate ⇌ Glyceraldehyde 3-phosphate + Sedoheptulose 7-phosphate in the cytosol. Transketolase (EC 2.2.1.1), encoded by WP_091247997.1.
- Glyceraldehyde 3-phosphate + Sedoheptulose 7-phosphate ⇌ D-Erythrose 4-phosphate + D-Fructose 6-phosphate in the cytosol. Transaldolase (EC 2.2.1.2), encoded by WP_091248000.1.
- D-Erythrose 4-phosphate + D-Xylulose 5-phosphate ⇌ D-Fructose 6-phosphate + Glyceraldehyde 3-phosphate in the cytosol. Transketolase (EC 2.2.1.1), encoded by WP_091247997.1.
- Alpha-D-Ribose 5-phosphate ⇌ D-Ribulose 5-phosphate in the cytosol. Ribose-5-phosphate isomerase (EC 5.3.1.6), encoded by WP_091244592.1.